Pathway: Amino sugar and nucleotide sugar metabolism - Enterobacter dykesii
KEGG pathway edy00520
Organism: Enterobacter dykesii (Prokaryotes > Bacteria > Enterobacteria > Enterobacter)
The steps and any description are KEGG's general ones. This genome's genes are matched to them by orthology.
Class: Metabolism > Glycan biosynthesis and metabolism

## UDP-MurNAc biosynthesis, Fru-6P => UDP-MurNAc (module M00995, complete in this genome)
Step 1: D-Fructose 6-phosphate => D-Glucosamine 6-phosphate. L-Glutamine + D-Fructose 6-phosphate <=> L-Glutamate + D-Glucosamine 6-phosphate (R00768, EC 2.6.1.16). Catalysed by glutamine---fructose-6-phosphate transaminase (isomerizing): glmS (F0320_21670).
Step 2: D-Glucosamine 6-phosphate <=> alpha-D-Glucosamine 1-phosphate. alpha-D-Glucosamine 1-phosphate <=> D-Glucosamine 6-phosphate (R02060, EC 5.4.2.10). Catalysed by phosphoglucosamine mutase: glmM (F0320_19040).
Step 3: alpha-D-Glucosamine 1-phosphate => N-Acetyl-alpha-D-glucosamine 1-phosphate. Acetyl-CoA + alpha-D-Glucosamine 1-phosphate <=> CoA + N-Acetyl-alpha-D-glucosamine 1-phosphate (R05332, EC 2.3.1.157). Catalysed by bifunctional UDP-N-acetylglucosamine pyrophosphorylase / glucosamine-1-phosphate N-acetyltransferase: glmU (F0320_21665).
Step 4: N-Acetyl-alpha-D-glucosamine 1-phosphate => UDP-N-acetyl-alpha-D-glucosamine. UTP + N-Acetyl-alpha-D-glucosamine 1-phosphate <=> Diphosphate + UDP-N-acetyl-alpha-D-glucosamine (R00416, EC 2.7.7.23). Catalysed by bifunctional UDP-N-acetylglucosamine pyrophosphorylase / glucosamine-1-phosphate N-acetyltransferase: glmU.
Step 5: UDP-N-acetyl-alpha-D-glucosamine => UDP-N-acetyl-3-(1-carboxyvinyl)-D-glucosamine. Phosphoenolpyruvate + UDP-N-acetyl-alpha-D-glucosamine <=> UDP-N-acetyl-3-(1-carboxyvinyl)-D-glucosamine + Orthophosphate (R00660, EC 2.5.1.7). Catalysed by UDP-N-acetylglucosamine 1-carboxyvinyltransferase: murA (F0320_19115).
Step 6: UDP-N-acetyl-3-(1-carboxyvinyl)-D-glucosamine => UDP-N-acetylmuramate. UDP-N-acetylmuramate + NAD+ <=> UDP-N-acetyl-3-(1-carboxyvinyl)-D-glucosamine + NADH + H+ (R03191, EC 1.3.1.98). Catalysed by UDP-N-acetylmuramate dehydrogenase: murB (F0320_20565). Alternatively: UDP-N-acetylmuramate + NADP+ <=> UDP-N-acetyl-3-(1-carboxyvinyl)-D-glucosamine + NADPH + H+ (R03192, EC 1.3.1.98). Catalysed by UDP-N-acetylmuramate dehydrogenase: murB.

## UDP-Glc biosynthesis, Glc => UDP-Glc (module M00549, complete in this genome)
Step 1: alpha-D-Glucose => alpha-D-Glucose 6-phosphate. ATP + alpha-D-Glucose <=> ADP + alpha-D-Glucose 6-phosphate (R01786, EC 2.7.1.2). Catalysed by glucokinase: glk (F0320_15460).
Step 2: alpha-D-Glucose 6-phosphate <=> D-Glucose 1-phosphate. D-Glucose 1-phosphate <=> alpha-D-Glucose 6-phosphate (R00959, EC 5.4.2.2). Catalysed by phosphoglucomutase: pgm (F0320_05790).
Step 3: D-Glucose 1-phosphate <=> UDP-glucose. UTP + D-Glucose 1-phosphate <=> Diphosphate + UDP-glucose (R00289, EC 2.7.7.9). Catalysed by UTP--glucose-1-phosphate uridylyltransferase: galU (F0320_12275), galF (F0320_14120).

## GDP-Man biosynthesis, Fru-6P => GDP-Man (module M01000, complete in this genome)
Step 1: D-Fructose 6-phosphate <=> D-Mannose 6-phosphate. D-Mannose 6-phosphate <=> D-Fructose 6-phosphate (R00772, EC 5.3.1.8). Catalysed by mannose-6-phosphate isomerase: manA (F0320_09225).
Step 2: D-Mannose 6-phosphate <=> D-Mannose 1-phosphate (R01818, EC 5.4.2.8). Catalysed by phosphomannomutase: cpsG (F0320_14055), cpsG (F0320_14150).
Step 3: D-Mannose 1-phosphate <=> GDP-mannose. GTP + D-Mannose 1-phosphate <=> Diphosphate + GDP-mannose (R00885, EC 2.7.7.13). Catalysed by mannose-1-phosphate guanylyltransferase: cpsB (F0320_14060), cpsB (F0320_14155).

## UDP-Gal biosynthesis, Gal => UDP-Gal (module M00554, complete in this genome)
Step 1: alpha-D-Galactose => alpha-D-Galactose 1-phosphate. ATP + alpha-D-Galactose <=> ADP + alpha-D-Galactose 1-phosphate (R01092, EC 2.7.1.6). Catalysed by galactokinase: galK (F0320_06035).
Step 2: alpha-D-Galactose 1-phosphate <=> UDP-alpha-D-galactose. UDP-glucose + alpha-D-Galactose 1-phosphate <=> D-Glucose 1-phosphate + UDP-alpha-D-galactose (R00955, EC 2.7.7.12). Catalysed by UDPglucose--hexose-1-phosphate uridylyltransferase: galT (F0320_06040).

## UDP-GlcA/GalA biosynthesis, UDP-Glc => UDP-GlcA => UDP-GalA (module M00999, complete in this genome)
Step 1: UDP-glucose => UDP-glucuronate. UDP-glucose + H2O + 2 NAD+ <=> UDP-glucuronate + 2 NADH + 2 H+ (R00286, EC 1.1.1.22). Catalysed by UDPglucose 6-dehydrogenase: ugd (F0320_14045).
Step 2: UDP-glucuronate <=> UDP-D-galacturonate (R01385, EC 5.1.3.6). Catalysed by UDP-glucuronate 4-epimerase: F0320_14040.

## Further reactions
1,6-Anhydro-N-acetyl-beta-muramate => N-Acetylmuramic acid 6-phosphate. ATP + 1,6-Anhydro-N-acetyl-beta-muramate + H2O <=> ADP + N-Acetylmuramic acid 6-phosphate (R12755, EC 2.7.1.170). Catalysed by anhydro-N-acetylmuramic acid kinase: anmK (F0320_09110).
N-Acetyl-D-glucosamine => N-Acetyl-D-glucosamine 6-phosphate. ATP + N-Acetyl-D-glucosamine <=> ADP + N-Acetyl-D-glucosamine 6-phosphate (R01201, EC 2.7.1.59). Catalysed by N-acetylglucosamine kinase: nagK (F0320_08050).
UDP-glucose <=> UDP-alpha-D-galactose (R00291, EC 5.1.3.2). Catalysed by UDP-glucose 4-epimerase: galE (F0320_06045).
D-Glucosamine 6-phosphate => D-Fructose 6-phosphate. D-Glucosamine 6-phosphate + H2O <=> D-Fructose 6-phosphate + Ammonia (R00765, EC 3.5.99.6). Catalysed by glucosamine-6-phosphate deaminase: nagB (F0320_05740).
UDP-N-acetyl-alpha-D-glucosamine <=> UDP-N-acetyl-D-mannosamine (R00420, EC 5.1.3.14). Catalysed by UDP-N-acetylglucosamine 2-epimerase (non-hydrolysing): wecB (F0320_20880).
Chitin => N-Acetyl-D-glucosamine. Chitin + H2O <=> N-Acetyl-D-glucosamine + Chitin (R01206, EC 3.2.1.14). Catalysed by chitinase: F0320_06780.
N-Acetyl-D-mannosamine 6-phosphate <=> N-Acetyl-D-glucosamine 6-phosphate. N-Acetyl-D-glucosamine 6-phosphate <=> N-Acetyl-D-mannosamine 6-phosphate (R02087, EC 5.1.3.9). Catalysed by N-acylglucosamine-6-phosphate 2-epimerase: F0320_17265.
N-Acetyl-D-glucosamine 6-phosphate => D-Glucosamine 6-phosphate. N-Acetyl-D-glucosamine 6-phosphate + H2O <=> D-Glucosamine 6-phosphate + Acetate (R02059, EC 3.5.1.25). Catalysed by N-acetylglucosamine-6-phosphate deacetylase: nagA (F0320_05735).
N-Acetyl-D-glucosamine => N-Acetyl-D-glucosamine 6-phosphate. Protein N(pi)-phospho-L-histidine + N-Acetyl-D-glucosamine <=> Protein histidine + N-Acetyl-D-glucosamine 6-phosphate (R05199, EC 2.7.1.193). Catalysed by sugar PTS system EIIA component: crr (F0320_15595); N-acetylglucosamine PTS system EIICBA or EIICB component: nagE (F0320_05745).
Chitin => Chitobiose. Chitin + H2O <=> Chitobiose + Chitin (R02334, EC 3.2.1.14). Catalysed by chitinase: F0320_06780.
Chitobiose => N-Acetyl-D-glucosamine. Chitobiose + H2O <=> 2 N-Acetyl-D-glucosamine (R00022, EC 3.2.1.52). Catalysed by beta-N-acetylhexosaminidase: nagZ (F0320_07990); hexosaminidase: F0320_02320.
N-Acetylmuramic acid 6-phosphate <=> N-Acetyl-D-glucosamine 6-phosphate. (R)-Lactate + N-Acetyl-D-glucosamine 6-phosphate <=> N-Acetylmuramic acid 6-phosphate + H2O (R08555, EC 4.2.1.126). Catalysed by N-acetylmuramic acid 6-phosphate etherase: F0320_13705, murQ (F0320_16175).
N-Acetylmuramate => N-Acetylmuramic acid 6-phosphate. N-Acetylmuramate + Protein N(pi)-phospho-L-histidine <=> N-Acetylmuramic acid 6-phosphate + Protein histidine (R08559, EC 2.7.1.192). Catalysed by sugar PTS system EIIA component: crr.
alpha-D-Glucose 6-phosphate <=> beta-D-Fructose 6-phosphate (R02740, EC 5.3.1.9). Catalysed by glucose-6-phosphate isomerase: pgi (F0320_01130).
alpha-D-Glucose 6-phosphate <=> D-Fructose 6-phosphate (R13199, EC 5.3.1.9). Catalysed by glucose-6-phosphate isomerase: pgi.
D-Glucose 1-phosphate <=> ADP-glucose. ATP + D-Glucose 1-phosphate <=> Diphosphate + ADP-glucose (R00948, EC 2.7.7.27). Catalysed by glucose-1-phosphate adenylyltransferase: glgC (F0320_20140).
D-Glucose 1-phosphate => dTDP-glucose. dTTP + D-Glucose 1-phosphate <=> Diphosphate + dTDP-glucose (R02328, EC 2.7.7.24). Catalysed by glucose-1-phosphate thymidylyltransferase: rfbA (F0320_14100).
1,4-beta-D-Xylan => D-Xylose. D-Xylose + 1,4-beta-D-Xylan <=> 1,4-beta-D-Xylan + H2O (R01433, EC 3.2.1.37). Catalysed by xylan 1,4-beta-xylosidase: F0320_02395.
D-Mannose => D-Mannose 6-phosphate. Protein N(pi)-phospho-L-histidine + D-Mannose <=> Protein histidine + D-Mannose 6-phosphate (R02630, EC 2.7.1.191). Catalysed by mannose PTS system EIIAB component: manX (F0320_12915); mannose PTS system EIIC component: manY (F0320_12920); mannose PTS system EIID component: F0320_12925.
D-Fructose => D-Fructose 6-phosphate. ATP + D-Fructose <=> ADP + D-Fructose 6-phosphate (R00760, EC 2.7.1.4). Catalysed by fructokinase: mak (F0320_04360), F0320_11035.
D-Glucose => alpha-D-Glucose 6-phosphate. Protein N(pi)-phospho-L-histidine + D-Glucose <=> Protein histidine + alpha-D-Glucose 6-phosphate (R02738, EC 2.7.1.199). Catalysed by sugar PTS system EIIA component: crr; glucose PTS system EIICB or EIICBA component: ptsG (F0320_07960); maltose/glucose PTS system EIICB component: malX (F0320_09210), F0320_16015, F0320_17270; glucose PTS system EIICBA or EIICB component: F0320_04985.
N-Acetyl-D-galactosamine => N-Acetyl-D-galactosamine 6-phosphate. N-Acetyl-D-galactosamine + Protein N(pi)-phospho-L-histidine <=> N-Acetyl-D-galactosamine 6-phosphate + Protein histidine (R08366, EC 2.7.1.-). Catalysed by N-acetylgalactosamine PTS system EIIA component: agaF (F0320_18865); N-acetylgalactosamine PTS system EIIB component: agaV (F0320_18850); N-acetylgalactosamine PTS system EIIC component: agaW (F0320_18855); N-acetylgalactosamine PTS system EIID component: agaE (F0320_18860).
N-Acetyl-D-galactosamine 6-phosphate => D-Galactosamine 6-phosphate. N-Acetyl-D-galactosamine 6-phosphate + H2O <=> D-Galactosamine 6-phosphate + Acetate (R05168, EC 3.5.1.-). Catalysed by N-acetylgalactosamine-6-phosphate deacetylase: nagA (F0320_18870).
D-Galactosamine => D-Galactosamine 6-phosphate. D-Galactosamine + Protein N(pi)-phospho-L-histidine <=> D-Galactosamine 6-phosphate + Protein histidine (R08367, EC 2.7.1.-). Catalysed by N-acetylgalactosamine PTS system EIIA component: agaF.

## Modules complete in this genome
UDP-Glc biosynthesis, Glc => UDP-Glc (M00549)
UDP-Gal biosynthesis, Gal => UDP-Gal (M00554)
UDP-GlcNAc biosynthesis, prokaryotes, Fru-6P => UDP-GlcNAc (M00909)
UDP-MurNAc biosynthesis, Fru-6P => UDP-MurNAc (M00995)
UDP-GlcA/GalA biosynthesis, UDP-Glc => UDP-GlcA => UDP-GalA (M00999)
GDP-Man biosynthesis, Fru-6P => GDP-Man (M01000)
